A KEGG organism pathway
Organism: Brevundimonas vitis (Prokaryotes > Bacteria > Alphaproteobacteria > Brevundimonas)
Derived from the reference map by orthology, which does not show that the pathway is active here.

Reactions
5-Oxopentanoate <=> Glutarate. 5-Oxopentanoate + NAD+ + H2O <=> Glutarate + NADH + H+ (R02401, EC 1.2.1.20). Catalysed by succinate-semialdehyde dehydrogenase / glutarate-semialdehyde dehydrogenase: JIP62_10895, JIP62_11175.
Glutarate => Glutaryl-CoA. Glutarate + Succinyl-CoA <=> Glutaryl-CoA + Succinate (R13035, EC 2.8.3.-). Catalysed by glutaryl-CoA transferase: JIP62_07435.
Glutaryl-CoA => Crotonoyl-CoA. Glutaryl-CoA + Electron-transferring flavoprotein <=> Crotonoyl-CoA + Reduced electron-transferring flavoprotein + CO2 (R02488, EC 1.3.8.6). Catalysed by glutaryl-CoA dehydrogenase: JIP62_10110.
Crotonoyl-CoA => (S)-3-Hydroxybutanoyl-CoA. (S)-3-Hydroxybutanoyl-CoA <=> Crotonoyl-CoA + H2O (R03026, EC 4.2.1.17). Catalysed by 3-hydroxyacyl-CoA dehydrogenase / enoyl-CoA hydratase / 3-hydroxybutyryl-CoA epimerase: JIP62_06825.
(S)-3-Hydroxybutanoyl-CoA <=> Acetoacetyl-CoA. (S)-3-Hydroxybutanoyl-CoA + NAD+ <=> Acetoacetyl-CoA + NADH + H+ (R01975, EC 1.1.1.35). Catalysed by 3-hydroxyacyl-CoA dehydrogenase / enoyl-CoA hydratase / 3-hydroxybutyryl-CoA epimerase: JIP62_06825.
Acetoacetyl-CoA => Acetyl-CoA. 2 Acetyl-CoA <=> CoA + Acetoacetyl-CoA (R00238, EC 2.3.1.16, 2.3.1.9). Catalysed by acetyl-CoA C-acetyltransferase: JIP62_06820, JIP62_10125, JIP62_14500, JIP62_11280, JIP62_12085.
L-2-Aminoadipate 6-semialdehyde <=> L-2-Aminoadipate (R13037). Catalysed by L-aminoadipate-semialdehyde dehydrogenase: JIP62_12780.
[Dihydrolipoyllysine-residue succinyltransferase] S-glutaryldihydrolipoyllysine => Glutaryl-CoA. Glutaryl-CoA + Enzyme N6-(dihydrolipoyl)lysine <=> CoA + [Dihydrolipoyllysine-residue succinyltransferase] S-glutaryldihydrolipoyllysine (R02571, EC 2.3.1.61). Catalysed by 2-oxoglutarate dehydrogenase E2 component (dihydrolipoamide succinyltransferase): odhB (JIP62_07420).
Enzyme N6-(dihydrolipoyl)lysine => Enzyme N6-(lipoyl)lysine. Enzyme N6-(dihydrolipoyl)lysine + NAD+ <=> Enzyme N6-(lipoyl)lysine + NADH + H+ (R07618, EC 1.8.1.4). Catalysed by dihydrolipoyl dehydrogenase: lpdA (JIP62_01975), lpdA (JIP62_06795), lpdA (JIP62_09440).
D-Lysine <=> 6-Amino-2-oxohexanoate. D-Lysine + 2-Oxo acid <=> 6-Amino-2-oxohexanoate + D-Amino acid (R02851, EC 2.6.1.21). Catalysed by D-alanine transaminase: JIP62_02885.

This pathway is Lysine degradation - Brevundimonas vitis.
KEGG pathway bvit00310
Class: Metabolism > Amino acid metabolism
